A KEGG organism pathway
Organism: Shewanella aegiceratis (Prokaryotes > Bacteria > other Gammaproteobacteria > Shewanella)
Genes are placed on KEGG's reference pathway by orthology. The organism may not use every step.

Reactions:
* Malonyl-CoA + Acyl-carrier protein => Malonyl-[acyl-carrier protein]. Malonyl-CoA + Acyl-carrier protein <=> CoA + Malonyl-[acyl-carrier protein] (R01626, EC 2.3.1.39). Catalysed by [acyl-carrier-protein] S-malonyltransferase: fabD (K0H80_08160).
* Apo-[acyl-carrier protein] => Acyl-carrier protein. CoA + Apo-[acyl-carrier protein] <=> Adenosine 3',5'-bisphosphate + Acyl-carrier protein (R01625, EC 2.7.8.7). Catalysed by holo-[acyl-carrier protein] synthase: acpS (K0H80_05265).

Other genes on the map:
* K0H80_06595: acyl carrier protein [K02078]
* acpP (K0H80_08170): acyl carrier protein [K02078]
* K0H80_17975: acyl carrier protein [K02078]
* K0H80_17980: acyl carrier protein [K02078]

The pathway described above: Mycolic acid biosynthesis - Shewanella aegiceratis
KEGG pathway saeg00074
Class: Metabolism > Lipid metabolism

Mycolic acids are alpha-alkyl, beta-hydroxy long-chain fatty acids, which are essential components of the cell walls of mycobacteria and related bacteria such as Nocardia and Rhodococcus. The structures of mycolic acids are composed of a meromycolic chain and an alpha-branch. Functional groups and carbon chain lengths vary depending on the genus, species and strain levels of bacteria. Corynebacteria also synthesize mycolic acids, called corynomycolic acids, which are shorter and less modified than mycobacterial mycolic acids. In mycobacteria, the biosynthetic pathway starts with de novo synthesis and elongation of fatty acids by FAS I and FAS II, respectively. FAS II products undergo further elongation, desaturation and modification to produce meromycolic acids, while carboxylation of very-long-chain acyl-CoA further elongated by FAS I yields carboxyacyl-CoA (alpha-branch). Mycolic beta-ketoester formed by condensation of the activated meromycolic chain and the carboxylated acyl chain, upon reduction, leads to the mature mycolate, TMM (trehalose monomycolate). Mycolyltransferase (Ag85) then catalyzes the transfer of a mycolate from TMM to the cell wall arabinogalactan and to other TMMs to form mAGP and TDM (trehalose dimycolate), respectively.
